Glutathione metabolism in Marinoscillum furvescens DSM 4134

Class: Sulfur metabolism. Proteins placed by automatic annotation (unreviewed entries).

Member: glutathione gamma-glutamate hydrolase (EC 3.4.19.13); gamma-glutamyltransferase (EC 2.3.2.2). Genes: C7460_117107 (A0A3D9L1P7)
  an S-substituted glutathione + H2O = an S-substituted L-cysteinylglycine + L-glutamate [RHEA:59468]
  glutathione + H2O = L-cysteinylglycine + L-glutamate [RHEA:28807]
  an N-terminal (5-L-glutamyl)-[peptide] + an alpha-amino acid = 5-L-glutamyl amino acid + an N-terminal L-alpha-aminoacyl-[peptide] [RHEA:23904]
